L-arginine biosynthesis in Verrucosispora sioxanthis

Class: Amino-acid biosynthesis. Proteins placed by automatic annotation (unreviewed entries).

Sub-pathway: N(2)-acetyl-L-ornithine from L-glutamate
Step 1 of 4: amino-acid N-acetyltransferase (EC 2.3.1.1); glutamate N-acetyltransferase (EC 2.3.1.35). Genes: argJ (ENC19_00130, A0A6M1KMR0)
  L-glutamate + acetyl-CoA = N-acetyl-L-glutamate + CoA + H(+) [RHEA:24292]
  N(2)-acetyl-L-ornithine + L-glutamate = N-acetyl-L-glutamate + L-ornithine [RHEA:15349]
Step 2 of 4: acetylglutamate kinase (EC 2.7.2.8). Genes: argB (ENC19_00125, A0A6M1L0C9)
  N-acetyl-L-glutamate + ATP = N-acetyl-L-glutamyl 5-phosphate + ADP [RHEA:14629]
Step 3 of 4: N-acetyl-gamma-glutamyl-phosphate reductase (EC 1.2.1.38). Genes: argC (ENC19_00135, A0A6M1KT07)
  N-acetyl-L-glutamate 5-semialdehyde + phosphate + NADP(+) = N-acetyl-L-glutamyl 5-phosphate + NADPH + H(+) [RHEA:21588]
Step 4 of 4: acetylornithine transaminase (EC 2.6.1.11). Genes: argD (ENC19_00120, A0A6M1KR84)
  N(2)-acetyl-L-ornithine + 2-oxoglutarate = N-acetyl-L-glutamate 5-semialdehyde + L-glutamate [RHEA:18049]

Sub-pathway: carbamoyl phosphate from bicarbonate
Step 1 of 1: carbamoyl-phosphate synthase (glutamine-hydrolyzing) (EC 6.3.5.5). Genes: carA (ENC19_00335, A0A6M1KQK1)
  hydrogencarbonate + L-glutamine + 2 ATP + H2O = carbamoyl phosphate + L-glutamate + 2 ADP + phosphate + 2 H(+) [RHEA:18633]
  L-glutamine + H2O = L-glutamate + NH4(+) [RHEA:15889]
Step 1 of 1: carbamoyl-phosphate synthase (glutamine-hydrolyzing) (EC 6.3.5.5); carbamoyl-phosphate synthase (ammonia) (EC 6.3.4.16). Genes: carB (ENC19_00330, A0A6M1L4B9)
  hydrogencarbonate + L-glutamine + 2 ATP + H2O = carbamoyl phosphate + L-glutamate + 2 ADP + phosphate + 2 H(+) [RHEA:18633]
  hydrogencarbonate + NH4(+) + 2 ATP = carbamoyl phosphate + 2 ADP + phosphate + 2 H(+) [RHEA:18029]

Sub-pathway: L-arginine from L-ornithine and carbamoyl phosphate
Step 2 of 3: argininosuccinate synthase (EC 6.3.4.5). Genes: argG (ENC19_12205, A0A6M1L3E5)
  L-citrulline + L-aspartate + ATP = 2-(N(omega)-L-arginino)succinate + AMP + diphosphate + H(+) [RHEA:10932]
Step 3 of 3: argininosuccinate lyase (EC 4.3.2.1). Genes: argH (ENC19_00105, A0A6M1L6R3)
  2-(N(omega)-L-arginino)succinate = fumarate + L-arginine [RHEA:24020]

Not placed at a step:
Other members. Genes: argR (ENC19_00110, A0A6M1L494)
